Organism: Candidatus Pantoea carbekii. Proteins placed by automatic annotation (unreviewed entries).

Sub-pathway: FAD from FMN
Step 1 of 1: FAD synthase (EC 2.7.7.2); riboflavin kinase (EC 2.7.1.26). Genes: ribF (HHS_05030, U3U9G9)
  FMN + ATP + H(+) = FAD + diphosphate [RHEA:17237]
  riboflavin + ATP = FMN + ADP + H(+) [RHEA:14357]

Pathway: FAD biosynthesis (cofactor biosynthesis) in Candidatus Pantoea carbekii.
